Organism: Nocardia tenerifensis. Proteins placed by automatic annotation (unreviewed entries).

Member: enoyl-[acyl-carrier-protein] reductase (NADH) (EC 1.3.1.9). Genes: DFR70_11232 (A0A318JXH0)
  a 2,3-saturated acyl-[ACP] + NAD(+) = a (2E)-enoyl-[ACP] + NADH + H(+) [RHEA:10240]
  a 2,3-saturated acyl-CoA + NAD(+) = a (2E)-enoyl-CoA + NADH + H(+) [RHEA:18177]
Other members. Genes: DFR70_11787 (A0A318JPQ7), DFR70_12115 (A0A318JPZ1), DFR70_12116 (A0A318JQ76), DFR70_111153 (A0A318JTH4), DFR70_12118 (A0A318JTJ1), DFR70_106203 (A0A318K289), DFR70_107380 (A0A318K420), DFR70_111152 (A0A318K7K0), DFR70_104265 (A0A318KF26), DFR70_1011079 (A0A318KFA1), DFR70_101986 (A0A318KH13), DFR70_101987 (A0A318KH98), DFR70_1011154 (A0A318KPY8), DFR70_1011148 (A0A318L0S6)

Pathway: mycolic acid biosynthesis (lipid metabolism) in Nocardia tenerifensis.
